Organism: Micromonospora rifamycinica. Proteins placed by automatic annotation (unreviewed entries).

Sub-pathway: L-histidine from 5-phospho-alpha-D-ribose 1-diphosphate
Step 1 of 9: ATP phosphoribosyltransferase (EC 2.4.2.17). Genes: hisG (GA0070623_5861, A0A109IM86)
  1-(5-phospho-beta-D-ribosyl)-ATP + diphosphate = 5-phospho-alpha-D-ribose 1-diphosphate + ATP [RHEA:18473]
Step 2 of 9: phosphoribosyl-ATP diphosphatase (EC 3.6.1.31). Genes: hisE (GA0070623_5860, A0A1C5KFM4)
  1-(5-phospho-beta-D-ribosyl)-ATP + H2O = 1-(5-phospho-beta-D-ribosyl)-5'-AMP + diphosphate + H(+) [RHEA:22828]
Step 3 of 9: phosphoribosyl-AMP cyclohydrolase (EC 3.5.4.19); phosphoribosyl-ATP diphosphatase (EC 3.6.1.31). Genes: hisI (GA0070623_5489, A0A1C5KFD6)
  1-(5-phospho-beta-D-ribosyl)-5'-AMP + H2O = 1-(5-phospho-beta-D-ribosyl)-5-[(5-phospho-beta-D-ribosylamino)methylideneamino]imidazole-4-carboxamide [RHEA:20049]
  1-(5-phospho-beta-D-ribosyl)-ATP + H2O = 1-(5-phospho-beta-D-ribosyl)-5'-AMP + diphosphate + H(+) [RHEA:22828]
Step 4 of 9: 1-(5-phosphoribosyl)-5-[(5-phosphoribosylamino)methylideneamino]imidazole-4-carboxamide isomerase (EC 5.3.1.16). Genes: hisA (GA0070623_5471, A0A109IP91)
  1-(5-phospho-beta-D-ribosyl)-5-[(5-phospho-beta-D-ribosylamino)methylideneamino]imidazole-4-carboxamide = 5-[(5-phospho-1-deoxy-D-ribulos-1-ylimino)methylamino]-1-(5-phospho-beta-D-ribosyl)imidazole-4-carboxamide [RHEA:15469]
Step 5 of 9: imidazole glycerol-phosphate synthase (EC 4.3.2.10). Genes: hisF (GA0070623_5476, A0A109IP88)
  5-[(5-phospho-1-deoxy-D-ribulos-1-ylimino)methylamino]-1-(5-phospho-beta-D-ribosyl)imidazole-4-carboxamide + L-glutamine = D-erythro-1-(imidazol-4-yl)glycerol 3-phosphate + 5-amino-1-(5-phospho-beta-D-ribosyl)imidazole-4-carboxamide + L-glutamate + H(+) [RHEA:24793]
Step 5 of 9: imidazole glycerol-phosphate synthase (EC 4.3.2.10); glutaminase (EC 3.5.1.2). Genes: hisH (GA0070623_5469, A0A120FA07)
  5-[(5-phospho-1-deoxy-D-ribulos-1-ylimino)methylamino]-1-(5-phospho-beta-D-ribosyl)imidazole-4-carboxamide + L-glutamine = D-erythro-1-(imidazol-4-yl)glycerol 3-phosphate + 5-amino-1-(5-phospho-beta-D-ribosyl)imidazole-4-carboxamide + L-glutamate + H(+) [RHEA:24793]
  L-glutamine + H2O = L-glutamate + NH4(+) [RHEA:15889]
Step 6 of 9: imidazoleglycerol-phosphate dehydratase (EC 4.2.1.19). Genes: hisB (GA0070623_5467, A0A120FA11)
  D-erythro-1-(imidazol-4-yl)glycerol 3-phosphate = 3-(imidazol-4-yl)-2-oxopropyl phosphate + H2O [RHEA:11040]
Step 7 of 9: histidinol-phosphate transaminase (EC 2.6.1.9). Genes: hisC (GA0070623_5466, A0A120FA04)
  L-histidinol phosphate + 2-oxoglutarate = 3-(imidazol-4-yl)-2-oxopropyl phosphate + L-glutamate [RHEA:23744]
Step 8 of 9: histidinol-phosphatase (EC 3.1.3.15). Genes: GA0070623_4733 (A0A120F734)
  L-histidinol phosphate + H2O = L-histidinol + phosphate [RHEA:14465]
Step 9 of 9: histidinol dehydrogenase (EC 1.1.1.23). Genes: hisD (GA0070623_5465, A0A1C5KE76)
  L-histidinol + 2 NAD(+) + H2O = L-histidine + 2 NADH + 3 H(+) [RHEA:20641]

Pathway: L-histidine biosynthesis (amino-acid biosynthesis) in Micromonospora rifamycinica.
